MapMan bin: DNA damage response > interstrand crosslink (ICL) repair > dsDNA helicase (FANCJ)
Species: Lolium perenne
Database: MapMan bin assignment (PLAZA 5.0)
Identifier: 14.8.2
Parent bin: DNA damage response > interstrand crosslink (ICL) repair

Genes assigned to this bin (1):
- V3.Lp_chr5_0G18200
